# Polyketide sugar unit biosynthesis - Pseudoalteromonas phenolica
KEGG pathway pphe00523
Organism: Pseudoalteromonas phenolica (Prokaryotes > Bacteria > other Gammaproteobacteria > Pseudoalteromonas)
The steps and any description are KEGG's general ones. This genome's genes are matched to them by orthology.
Class: Metabolism > Metabolism of terpenoids and polyketides

dTDP-L-Rha biosynthesis, Glc-1P => dTDP-L-Rha (module M00793, partly present):
Step 1: D-Glucose 1-phosphate => dTDP-glucose. dTTP + D-Glucose 1-phosphate <=> Diphosphate + dTDP-glucose (R02328, EC 2.7.7.24). Catalysed by glucose-1-phosphate thymidylyltransferase: PP2015_418.
Step 2: dTDP-glucose => dTDP-4-oxo-6-deoxy-D-glucose. dTDP-glucose <=> dTDP-4-oxo-6-deoxy-D-glucose + H2O (R06513, EC 4.2.1.46). Catalysed by dTDP-glucose 4,6-dehydratase: PP2015_420.
Step 3: dTDP-4-oxo-6-deoxy-D-glucose <=> dTDP-4-dehydro-beta-L-rhamnose (R06514, EC 5.1.3.13). Catalysed by dTDP-4-dehydrorhamnose 3,5-epimerase: PP2015_419.
Step 4: dTDP-4-dehydro-beta-L-rhamnose => dTDP-L-rhamnose. Reaction R02777. No gene is listed for this step.
